# C5-Branched dibasic acid metabolism - Agrobacterium sp. 33MFTa1.1
KEGG pathway agt00660
Organism: Agrobacterium sp. 33MFTa1.1 (Prokaryotes > Bacteria > Alphaproteobacteria > Agrobacterium)
The steps and any description are KEGG's general ones. This genome's genes are matched to them by orthology.
Class: Metabolism > Carbohydrate metabolism

[Isoleucine biosynthesis, pyruvate => 2-oxobutanoate (module M00535, partly present)]
(1) Pyruvate => (R)-2-Methylmalate. Reaction R07399. No gene is listed for this step.
(2) (R)-2-Methylmalate <=> 2-Methylmaleate. (R)-2-Methylmalate <=> 2-Methylmaleate + H2O (R03896, EC 4.2.1.35). Catalysed by 3-isopropylmalate/(R)-2-methylmalate dehydratase large subunit: leuC (EYD00_11640); 3-isopropylmalate/(R)-2-methylmalate dehydratase small subunit: leuD (EYD00_12040).
(3) 2-Methylmaleate <=> D-erythro-3-Methylmalate. 2-Methylmaleate + H2O <=> D-erythro-3-Methylmalate (R03898, EC 4.2.1.35). Catalysed by 3-isopropylmalate/(R)-2-methylmalate dehydratase large subunit: leuC; 3-isopropylmalate/(R)-2-methylmalate dehydratase small subunit: leuD.
(4) D-erythro-3-Methylmalate <=> 2-Oxobutanoate. 2-Oxobutanoate + CO2 + NADH + H+ <=> D-erythro-3-Methylmalate + NAD+ (R00994, EC 1.1.1.85). Catalysed by 3-isopropylmalate dehydrogenase: leuB (EYD00_12045).

[Further reactions]
* Pyruvate => Parapyruvate. Parapyruvate <=> 2 Pyruvate (R00008, EC 4.1.3.17). Catalysed by 4-hydroxy-4-methyl-2-oxoglutarate aldolase: EYD00_15790.
* Pyruvate => (S)-2-Acetolactate. (S)-2-Acetolactate + CO2 <=> 2 Pyruvate (R00226, EC 2.2.1.6). Catalysed by acetolactate synthase I/II/III large subunit: EYD00_08735, EYD00_08335; acetolactate synthase I/III small subunit: ilvN (EYD00_08330).
* Itaconate <=> Itaconyl-CoA. ATP + Itaconate + CoA <=> ADP + Orthophosphate + Itaconyl-CoA (R02404, EC 6.2.1.5). Catalysed by succinyl-CoA synthetase alpha subunit: sucD (EYD00_11265); succinyl-CoA synthetase beta subunit: EYD00_11270.

[Compounds on the reference map, across all species]
Pyruvate; Acetyl-CoA; L-Glutamate; 2-Oxoglutarate; Acetate; Glyoxylate; Propanoyl-CoA; 2-Oxobutanoate; cis-Aconitate; Itaconate; Itaconyl-CoA; 4-Methylene-L-glutamate; (R)-Acetoin; (3S)-Citramalyl-CoA; 4-Methylene-L-glutamine; Mesaconate; 2-Methylmaleate; trans-Aconitate; (R)-2-Methylmalate; (S)-2-Methylmalate; 2-Hydroxyglutarate; Propanoyl phosphate; L-threo-3-Methylaspartate; (S)-2-Acetolactate; L-erythro-3-Methylmalyl-CoA; 2-Methylfumaryl-CoA; L-threo-3-Methylmalate; Methyloxaloacetate; D-threo-3-Methylmalate; D-erythro-3-Methylmalate; Parapyruvate; 4-Hydroxy-4-methylglutamate; 4-Methylene-2-oxoglutarate; 4-Methyl-L-glutamate; 2-Hydroxyparaconate

[Related pathways]
* Glycolysis / Gluconeogenesis; Citrate cycle (TCA cycle); Alanine, aspartate and glutamate metabolism; Valine, leucine and isoleucine biosynthesis; Pyruvate metabolism; Propanoate metabolism; Nicotinate and nicotinamide metabolism
